One subsystem of AGORA2 Faecalibacterium prausnitzii ERR1022484, a genome-scale metabolic model of Faecalibacterium prausnitzii ERR1022484, version 2.01: 45 reactions and 35 genes.

1. Adenylate Kinase, EC 2.7.4.3
   AMP + ATP <=> 2 ADP  (cytosol)
   Genes: ERR1022484.contigs.RAST.CDS.1853

2. Adenylate Cyclase, EC 4.6.1.1
   ATP => 3,5-cyclic AMP(1-) + Diphosphate  (cytosol)
   Genes: (ERR1022484.contigs.RAST.CDS.3050 or ERR1022484.contigs.RAST.CDS.3073) or (ERR1022484.contigs.RAST.CDS.3050 or ERR1022484.contigs.RAST.CDS.3073)

3. ADPribose Diphosphatase, EC 3.6.1.13
   ADPribose + H2O => AMP + 2 H+ + alpha-D-Ribose 5-phosphate  (cytosol)
   Genes: ERR1022484.contigs.RAST.CDS.1114

4. Adenylosuccinate Synthase, EC 6.3.4.4
   L-aspartate + GTP + IMP => N6-(1,2-Dicarboxyethyl)-AMP + GDP + 2 H+ + phosphate  (cytosol)
   Genes: ERR1022484.contigs.RAST.CDS.1747 or ERR1022484.contigs.RAST.CDS.2007

5. 3, 5-Bisphosphate Nucleotidase, EC 3.1.3.7, 3.1.3.97
   H2O + adenosine 3,5-bismonophosphate(4-) => AMP + phosphate  (cytosol)

6. ATPcytidine 5-Phosphotransferase, EC 2.7.1.213, 2.7.1.48
   ATP + Cytidine => ADP + CMP + H+  (cytosol)
   Genes: ERR1022484.contigs.RAST.CDS.83 or ERR1022484.contigs.RAST.CDS.479 or ERR1022484.contigs.RAST.CDS.3163

7. cytidine kinase (GTP), EC 2.7.1.213, 2.7.1.48
   Cytidine + GTP => CMP + GDP + H+  (cytosol)
   Genes: ERR1022484.contigs.RAST.CDS.83 or ERR1022484.contigs.RAST.CDS.479 or ERR1022484.contigs.RAST.CDS.3163

8. ITPcytidine 5-phosphotransferase, EC 2.7.4.14
   Cytidine + ITP(3-) => CMP + H+ + IDP(3-)  (cytosol)
   Genes: ERR1022484.contigs.RAST.CDS.816 or ERR1022484.contigs.RAST.CDS.1233 or ERR1022484.contigs.RAST.CDS.335

9. Cytidylate Kinase (CMP), EC 2.7.4.14, 2.7.4.25
   ATP + CMP <=> ADP + CDP  (cytosol)
   Genes: ERR1022484.contigs.RAST.CDS.1233 or ERR1022484.contigs.RAST.CDS.816 or ERR1022484.contigs.RAST.CDS.335

10. Ribonucleoside-Diphosphate Reductase (CDP), EC 1.17.4.1
   CDP + Reduced thioredoxin => dCDP + H2O + Oxidized thioredoxin  (cytosol)
   Genes: ERR1022484.contigs.RAST.CDS.2689 or ERR1022484.contigs.RAST.CDS.2688

11. Cytidylate Kinase (dCMP), EC 2.7.4.13, 2.7.4.14, 2.7.4.25
   ATP + dCMP <=> ADP + dCDP  (cytosol)
   Genes: ERR1022484.contigs.RAST.CDS.335 or ERR1022484.contigs.RAST.CDS.1233 or ERR1022484.contigs.RAST.CDS.816

12. Deoxyguanylate Kinase (dGMP:ATP), EC 2.7.4.12, 2.7.4.13, 2.7.4.8
   ATP + dGMP <=> ADP + dGDP  (cytosol)
   Genes: ERR1022484.contigs.RAST.CDS.2924

13. Deoxyuridine Kinase (ATP:Deoxyuridine), EC 2.7.1.145, 2.7.1.21
   ATP + Deoxyuridine => ADP + dUMP + H+  (cytosol)
   Genes: ERR1022484.contigs.RAST.CDS.303

14. Deoxyuridine Phosphorylase, EC 2.4.2.1, 2.4.2.2, 2.4.2.3, 2.4.2.4
   Deoxyuridine + phosphate <=> 2-Deoxy-D-ribose 1-phosphate + uracil  (cytosol)
   Genes: (ERR1022484.contigs.RAST.CDS.2159 or ERR1022484.contigs.RAST.CDS.2150 or ERR1022484.contigs.RAST.CDS.2379) or ERR1022484.contigs.RAST.CDS.2489

15. IMP Dehydrogenase, EC 1.1.1.205
   H2O + IMP + NAD+ => H+ + NADH + Xanthosine 5-phosphate  (cytosol)
   Genes: ERR1022484.contigs.RAST.CDS.2563 or ERR1022484.contigs.RAST.CDS.3094

16. GMP Synthase, EC 6.3.5.2
   ATP + L-glutamine + H2O + Xanthosine 5-phosphate => AMP + L-glutamate + GMP + 2 H+ + Diphosphate  (cytosol)
   Genes: ERR1022484.contigs.RAST.CDS.2833

17. Guanylate Kinase (GMP:ATP), EC 2.7.4.8
   ATP + GMP <=> ADP + GDP  (cytosol)
   Genes: ERR1022484.contigs.RAST.CDS.2924

18. guanylate kinase (GMPdATP), EC 2.7.4.8
   dATP + GMP <=> dADP + GDP  (cytosol)
   Genes: ERR1022484.contigs.RAST.CDS.2924

19. ATP:AMP Phosphotransferase Ec:2.7.4.11
   ATP + dAMP(2-) <=> ADP + dADP  (cytosol)
   Genes: ERR1022484.contigs.RAST.CDS.1853

20. 5-Nucleotidase (GMP), EC 3.1.3.5
   GMP + H2O => Guanosine + phosphate  (cytosol)
   Genes: ERR1022484.contigs.RAST.CDS.3104 or ERR1022484.contigs.RAST.CDS.1132 or ERR1022484.contigs.RAST.CDS.931 or ERR1022484.contigs.RAST.CDS.569

21. 5-Nucleotidase (XMP), EC 3.1.3.5
   H2O + Xanthosine 5-phosphate => phosphate + xanthosine  (cytosol)
   Genes: ERR1022484.contigs.RAST.CDS.1132 or ERR1022484.contigs.RAST.CDS.3104 or ERR1022484.contigs.RAST.CDS.931 or ERR1022484.contigs.RAST.CDS.569

22. Purine-Nucleoside Phosphorylase (Xanthosine), EC 2.4.2.-, 2.4.2.1
   phosphate + xanthosine <=> alpha-D-Ribose 1-phosphate + Xanthine  (cytosol)
   Genes: ERR1022484.contigs.RAST.CDS.2150 or ERR1022484.contigs.RAST.CDS.2159 or ERR1022484.contigs.RAST.CDS.2379

23. Purine-Nucleoside Phosphorylase (Adenosine), EC 2.4.2.1
   Adenosine + phosphate <=> Adenine + alpha-D-Ribose 1-phosphate  (cytosol)
   Genes: ERR1022484.contigs.RAST.CDS.2379 or ERR1022484.contigs.RAST.CDS.2150 or ERR1022484.contigs.RAST.CDS.2159

24. adenine deaminase, EC 3.5.4.2
   Adenine + H2O + H+ => Hypoxanthine + Ammonium  (cytosol)
   Genes: ERR1022484.contigs.RAST.CDS.2162 or ERR1022484.contigs.RAST.CDS.1385

25. hypoxanthine dehydrogenase, EC 1.17.1.4
   H2O + Hypoxanthine + NAD+ => H+ + NADH + Xanthine  (cytosol)
   Genes: ERR1022484.contigs.RAST.CDS.2852 or ERR1022484.contigs.RAST.CDS.2853

26. Nucleoside-Diphosphate Kinase (ATP:GDP), EC 2.7.4.6
   ATP + GDP <=> ADP + GTP  (cytosol)

27. Nucleoside-Diphosphate Kinase (ATP:UDP), EC 2.7.4.6
   ATP + UDP <=> ADP + UTP  (cytosol)

28. CTP Synthase (NH3), EC 6.3.4.2
   ATP + Ammonium + UTP => ADP + CTP + 2 H+ + phosphate  (cytosol)
   Genes: ERR1022484.contigs.RAST.CDS.3055

29. ribonucleoside-triphosphate reductase (CTP), EC 1.17.4.2
   CTP + Reduced thioredoxin => dCTP + H2O + Oxidized thioredoxin  (cytosol)
   Genes: ERR1022484.contigs.RAST.CDS.77

30. UTPcytidine 5-phosphotransferase, EC 2.7.1.48
   Cytidine + UTP => CMP + H+ + UDP  (cytosol)
   Genes: ERR1022484.contigs.RAST.CDS.83 or ERR1022484.contigs.RAST.CDS.479 or ERR1022484.contigs.RAST.CDS.3163

31. ribonucleoside-triphosphate reductase (UTP), EC 1.17.4.2
   Reduced thioredoxin + UTP => dUTP + H2O + Oxidized thioredoxin  (cytosol)
   Genes: ERR1022484.contigs.RAST.CDS.77

32. 5-Nucleotidase (dAMP), EC 3.1.3.5, 3.1.3.89
   dAMP(2-) + H2O => 2-deoxyadenosine + phosphate  (cytosol)
   Genes: ERR1022484.contigs.RAST.CDS.1132 or ERR1022484.contigs.RAST.CDS.3104 or ERR1022484.contigs.RAST.CDS.931 or ERR1022484.contigs.RAST.CDS.569

33. 5-Nucleotidase (AMP), EC 3.1.3.5
   AMP + H2O => Adenosine + phosphate  (cytosol)
   Genes: ERR1022484.contigs.RAST.CDS.931 or ERR1022484.contigs.RAST.CDS.569 or ERR1022484.contigs.RAST.CDS.1132 or ERR1022484.contigs.RAST.CDS.3104

34. 5-Nucleotidase (dGMP), EC 3.1.3.5, 3.1.3.89
   dGMP + H2O => Deoxyguanosine + phosphate  (cytosol)
   Genes: ERR1022484.contigs.RAST.CDS.1132 or ERR1022484.contigs.RAST.CDS.3104 or ERR1022484.contigs.RAST.CDS.569 or ERR1022484.contigs.RAST.CDS.931

35. Ribonucleoside-Diphosphate Reductase (ADP), EC 1.17.4.1
   ADP + Reduced thioredoxin => dADP + H2O + Oxidized thioredoxin  (cytosol)
   Genes: ERR1022484.contigs.RAST.CDS.2689 or ERR1022484.contigs.RAST.CDS.2688

36. Ribonucleoside-Diphosphate Reductase (GDP), EC 1.17.4.1
   GDP + Reduced thioredoxin => dGDP + H2O + Oxidized thioredoxin  (cytosol)
   Genes: ERR1022484.contigs.RAST.CDS.2689 or ERR1022484.contigs.RAST.CDS.2688

37. Ribonucleoside-Diphosphate Reductase (UDP), EC 1.17.4.1
   Reduced thioredoxin + UDP => dUDP + H2O + Oxidized thioredoxin  (cytosol)
   Genes: ERR1022484.contigs.RAST.CDS.2689 or ERR1022484.contigs.RAST.CDS.2688

38. ribonucleoside-triphosphate reductase (ATP), EC 1.17.4.2
   ATP + Reduced thioredoxin => dATP + H2O + Oxidized thioredoxin  (cytosol)
   Genes: ERR1022484.contigs.RAST.CDS.77

39. ribonucleoside-triphosphate reductase (GTP), EC 1.17.4.2
   GTP + Reduced thioredoxin => dGTP + H2O + Oxidized thioredoxin  (cytosol)
   Genes: ERR1022484.contigs.RAST.CDS.77

40. Nucleoside triphosphate tripolyhydrolase, EC 3.1.5.1
   dGTP + H2O => Deoxyguanosine + triphosphate(5-)  (cytosol)
   Genes: ERR1022484.contigs.RAST.CDS.2980

41. adenylate kinase (Inorganic triphosphate), EC 2.7.4.3
   AMP + triphosphate(5-) <=> ADP + Diphosphate  (cytosol)
   Genes: ERR1022484.contigs.RAST.CDS.1853

42. Thymidine Kinase (ATP:Thymidine), EC 2.7.1.145, 2.7.1.21
   ATP + Thymidine => ADP + dTMP + H+  (cytosol)
   Genes: ERR1022484.contigs.RAST.CDS.303

43. DTMP Kinase, EC 2.7.4.12, 2.7.4.13, 2.7.4.9
   ATP + dTMP => ADP + dTDP  (cytosol)
   Genes: ERR1022484.contigs.RAST.CDS.2945

44. Nucleoside-Diphosphate Kinase (ATP:dTDP), EC 2.7.4.6
   ATP + dTDP <=> ADP + dTTP  (cytosol)

45. UMP Kinase, EC 2.7.4.14, 2.7.4.22, 2.7.4.4
   ATP + UMP <=> ADP + UDP  (cytosol)

Genes: ERR1022484.contigs.RAST.CDS.2162, ERR1022484.contigs.RAST.CDS.1385, ERR1022484.contigs.RAST.CDS.1853, ERR1022484.contigs.RAST.CDS.3050, ERR1022484.contigs.RAST.CDS.3073, ERR1022484.contigs.RAST.CDS.1114, ERR1022484.contigs.RAST.CDS.1747, ERR1022484.contigs.RAST.CDS.2007, ERR1022484.contigs.RAST.CDS.3055, ERR1022484.contigs.RAST.CDS.83, ERR1022484.contigs.RAST.CDS.479, ERR1022484.contigs.RAST.CDS.3163, ERR1022484.contigs.RAST.CDS.816, ERR1022484.contigs.RAST.CDS.1233, ERR1022484.contigs.RAST.CDS.335, ERR1022484.contigs.RAST.CDS.2924, ERR1022484.contigs.RAST.CDS.2945, ERR1022484.contigs.RAST.CDS.303, ERR1022484.contigs.RAST.CDS.2159, ERR1022484.contigs.RAST.CDS.2150, ERR1022484.contigs.RAST.CDS.2379, ERR1022484.contigs.RAST.CDS.2489, ERR1022484.contigs.RAST.CDS.2833, ERR1022484.contigs.RAST.CDS.2852, ERR1022484.contigs.RAST.CDS.2853, ERR1022484.contigs.RAST.CDS.2563, ERR1022484.contigs.RAST.CDS.3094, ERR1022484.contigs.RAST.CDS.1132, ERR1022484.contigs.RAST.CDS.3104, ERR1022484.contigs.RAST.CDS.931, ERR1022484.contigs.RAST.CDS.569, ERR1022484.contigs.RAST.CDS.2980, ERR1022484.contigs.RAST.CDS.2689, ERR1022484.contigs.RAST.CDS.2688, ERR1022484.contigs.RAST.CDS.77

Subsystem: Nucleotide interconversion